One subsystem of Gut microbiome atlas model msp_0034, a genome-scale metabolic model of [Faecalibacterium] sp. CAG:74 (metagenomic species pangenome msp_0034): 8 reactions.
The model file names no subsystems; reactions are grouped by the subsystem or pathway that their identifiers have in BiGG, VMH, KEGG or MetaCyc, so a group may be only a fragment of its pathway.

- H+ + Oxalosuccinate → CO2 + 2-Oxoglutarate in the cytosol. Oxalosuccinate:NADP+ oxidoreductase (decarboxylating) (EC 1.1.1.42), no gene assigned.
- CoA + 2-Oxoglutarate + 2 Oxidizedferredoxin → CO2 + 2 H+ + Succinyl-CoA + 2 Reducedferredoxin in the cytosol. 2-oxoglutarate:ferredoxin oxidoreductase (decarboxylating) (EC 1.2.7.3), no gene assigned.
- ATP + Pyruvate + H2CO3 ⇌ ADP + Phosphate + Oxaloacetate + H+ in the cytosol. Pyruvate:carbon-dioxide ligase (ADP-forming) (EC 6.4.1.1), no gene assigned.
- L-Malate ⇌ H2O + Fumarate in the cytosol. (S)-Malate hydro-lyase (EC 4.2.1.2), no gene assigned.
- Succinate + Q ⇌ Fumarate + QH2 in the cytosol. Succinate:ubiquinone oxidoreductase (EC 1.3.5.1), no gene assigned.
- Citrate ⇌ H2O + cis-Aconitate in the cytosol. citrate hydro-lyase (EC 4.2.1.3, 4.2.1.4), no gene assigned.
- Isocitrate ⇌ H2O + cis-Aconitate in the cytosol. isocitrate hydro-lyase (EC 4.2.1.3), no gene assigned.
- NADPH + H+ + Oxalosuccinate → NADP + Isocitrate in the cytosol. Isocitrate:NADP+ oxidoreductase (decarboxylating) (EC 1.1.1.42), no gene assigned.

Subsystem: Citrate cycle (TCA cycle)